Reactions without an EC number in the metabolic network yeastnet_v8_3_4 of Saccharomyces cerevisiae (strain ATCC 204508 / S288c) (Baker's yeast) (part 3 of 9)

- (r_3046): H2O + phosphatidylethanolamine (1-16:0, 2-16:1) => H+ + palmitoleate + 1-acylglycerophosphoethanolamine (16:0) [cell envelope]. Genes: PLB1 or PLB2
- (r_0733): 5,10-methenyl-THF + NADPH <=> 5,10-methylenetetrahydrofolate + NADP(+) [mitochondrion]. Genes: MIS1
- (r_2784): cardiolipin (1-16:0, 2-18:1, 3-18:1, 4-16:1) + 1-acylglycerophosphocholine (16:0) <=> monolysocardiolipin (1-16:0, 2-18:1, 4-16:1) + phosphatidylcholine (1-16:0, 2-18:1) [mitochondrion]. Genes: TAZ1
- (r_0209): ATP + L-arginine + tRNA(Arg) => AMP + Arg-tRNA(Arg) + diphosphate [cytoplasm]. Genes: YDR341C
- (r_0562): hypoxanthine + PRPP => diphosphate + IMP [cytoplasm]. Genes: HPT1
- (r_2259): H2O + trans-tetracos-2-enoyl-CoA => (R)-3-hydroxytetracosanoyl-CoA [peroxisome]. Genes: FOX2
- (r_3306): H2O + diglyceride (1-18:0, 2-18:1) => H+ + oleate + 1-monoglyceride (18:0) [mitochondrion]. Genes: TGL2
- (r_2711): cardiolipin (1-16:1, 2-18:1, 3-16:1, 4-18:1) + 1-acylglycerophosphocholine (18:1) <=> monolysocardiolipin (2-18:1, 3-16:1, 4-18:1) + phosphatidylcholine (1-18:1, 2-16:1) [mitochondrion]. Genes: TAZ1
- (r_4241): H2O + G00009 <=> G00171 + D-glucose [endoplasmic reticulum]. Genes: CWH41
- (r_3188): H2O + 1-phosphatidyl-1D-myo-inositol 3,5-bisphosphate (1-16:0, 2-18:1) => phosphate + 1-phosphatidyl-1D-myo-inositol 3-phosphate (1-16:0, 2-18:1) [cytoplasm]. Genes: INP52 or INP53
- (r_0565): H2O + IMP + NAD => H+ + NADH + xanthosine-5-phosphate [cytoplasm]. Genes: IMD2 or IMD3 or IMD4
- (r_3299): diglyceride (1-18:1, 2-16:1) + H2O => H+ + palmitoleate + 1-monoglyceride (18:1) [lipid particle]. Genes: TGL3
- (r_2413): palmitoleoyl-CoA(4-) + diglyceride (1-18:0, 2-18:1) => coenzyme A + triglyceride (1-18:0, 2-18:1, 3-16:1) [lipid particle]. Genes: DGA1
- (r_0885): CTP + H+ + O-phosphoethanolamine => CDP-ethanolamine + diphosphate [cytoplasm]. Genes: ECT1
- (r_2699): monolysocardiolipin (2-18:1, 3-18:1, 4-16:1) + phosphatidylcholine (1-18:1, 2-18:1) <=> 1-acylglycerophosphocholine (18:1) + cardiolipin (1-18:1, 2-18:1, 3-18:1, 4-16:1) [mitochondrion]. Genes: TAZ1
- (r_3254): H2O + episteryl palmitoleate => H+ + palmitoleate + episterol [lipid particle]. Genes: YEH1
- (r_2954): diglyceride (1-16:0, 2-16:1) + phosphatidylcholine (1-18:0, 2-18:1) <=> triglyceride (1-16:0, 2-16:1, 3-18:1) + 1-acylglycerophosphocholine (18:0) [endoplasmic reticulum membrane]. Genes: LRO1
- (r_2880): ATP + 1-phosphatidyl-1D-myo-inositol 3-phosphate (1-16:0, 2-18:1) => H+ + ADP + 1-phosphatidyl-1D-myo-inositol 3,5-bisphosphate (1-16:0, 2-18:1) [vacuolar membrane]. Genes: FAB1
- (r_3083): H2O + 1-phosphatidyl-1D-myo-inositol 4,5-bisphosphate (1-16:1, 2-16:1) => H+ + 1D-myo-inositol 1,4,5-trisphosphate + diglyceride (1-16:1, 2-16:1) [cytoplasm]. Genes: PLC1
- (r_2993): diglyceride (1-16:1, 2-18:1) + phosphatidylcholine (1-16:1, 2-18:1) <=> triglyceride (1-16:1, 2-18:1, 3-18:1) + 1-acylglycerophosphocholine (16:1) [endoplasmic reticulum membrane]. Genes: LRO1
- (r_2354): H2O + phosphatidate (1-16:1, 2-16:1) => phosphate + diglyceride (1-16:1, 2-16:1) [vacuolar membrane]. Genes: DPP1
- (r_0831): coenzyme A + S(8)-succinyldihydrolipoamide => dihydrolipoamide + succinyl-CoA [mitochondrion]. Genes: LPD1 and KGD1 and KGD2
- (r_3002): diglyceride (1-18:0, 2-18:1) + phosphatidylcholine (1-18:0, 2-18:1) <=> triglyceride (1-18:0, 2-18:1, 3-18:1) + 1-acylglycerophosphocholine (18:0) [endoplasmic reticulum membrane]. Genes: LRO1
- (r_2437): H+ + phosphatidate (1-16:1, 2-18:1) + CTP <=> diphosphate + CDP-diacylglycerol (1-16:1, 2-18:1) [endoplasmic reticulum membrane]. Genes: CDS1
- (r_3236): H2O + 1,2-diacylglycerol 3-diphosphate (1-16:0, 2-18:1) => phosphate + phosphatidate (1-16:0, 2-18:1) + H+ [Golgi membrane]. Genes: LPP1
- (r_2842): ATP + 1-phosphatidyl-1D-myo-inositol (1-18:0, 2-18:1) => H+ + ADP + 1-phosphatidyl-1D-myo-inositol 4-phosphate (1-18:0, 2-18:1) [Golgi membrane]. Genes: FRQ1 and PIK1
- (r_3196): 1-phosphatidyl-1D-myo-inositol 4,5-bisphosphate (1-16:0, 2-18:1) + H2O => 1-phosphatidyl-1D-myo-inositol 4-phosphate (1-16:0, 2-18:1) + phosphate [cell envelope]. Genes: INP51 or INP52 or INP53
- (r_0815): H+ + L-cystathionine + succinate <=> L-cysteine + O-succinyl-L-homoserine [cytoplasm]. Genes: CYS3 or HSU1 or YML082W
- (r_2936): diglyceride (1-18:0, 2-18:1) + phosphatidylethanolamine (1-16:0, 2-18:1) <=> triglyceride (1-18:0, 2-18:1, 3-18:1) + 1-acylglycerophosphoethanolamine (16:0) [endoplasmic reticulum membrane]. Genes: LRO1
- (r_2205): coenzyme A + ATP + oleate <=> diphosphate + AMP + oleoyl-CoA [lipid particle]. Genes: FAA1 or FAA4
- (r_3044): H2O + 1-acylglycerophosphocholine (18:0) => H+ + sn-glycero-3-phosphocholine + stearate [cell envelope]. Genes: PLB1
- (r_2211): ATP + coenzyme A + lignoceric acid <=> AMP + diphosphate + tetracosanoyl-CoA [cell envelope]. Genes: FAA3
- (r_0623): H2O + inositol-P-ceramide C (C26) => 1D-myo-inositol 3-phosphate + ceramide-3 (C26) [mitochondrion]. Genes: ISC1
- (r_0025): 3-methyl-2-oxobutanoate + acetyl-CoA + H2O => 2-isopropylmalate + coenzyme A + H+ [mitochondrion]. Genes: LEU4
- (r_2539): CDP-diacylglycerol (1-18:1, 2-16:1) + glycerol 3-phosphate => H+ + CMP + 3-(3-sn-phosphatidyl)-sn-glycerol 1-phosphate (1-18:1, 2-16:1) [mitochondrion]. Genes: PGS1
- (r_2471): H+ + phosphatidyl-L-serine (1-18:1, 2-18:1) => carbon dioxide + phosphatidylethanolamine (1-18:1, 2-18:1) [mitochondrion]. Genes: PSD1
- (r_2927): diglyceride (1-16:1, 2-18:1) + phosphatidylethanolamine (1-18:1, 2-16:1) <=> triglyceride (1-16:1, 2-18:1, 3-16:1) + 1-acylglycerophosphoethanolamine (18:1) [endoplasmic reticulum membrane]. Genes: LRO1
- (r_0480): ATP + L-glutamate + tRNA(Glu) => AMP + diphosphate + Glu-tRNA(Glu) [mitochondrion]. Genes: MSE1
- (r_2280): NAD + (R)-3-hydroxy-cis-octadec-9-enoyl-CoA => H+ + NADH + 3-oxo-cis-octadec-9-enoyl-CoA [peroxisome]. Genes: FOX2
- (r_0250): 2 ATP + bicarbonate + H2O + L-glutamine => 2 ADP + carbamoyl phosphate + 2 H+ + L-glutamate + phosphate [cytoplasm]. Genes: CPA1 and CPA2 and URA2
- (r_2772): cardiolipin (1-18:1, 2-16:1, 3-16:1, 4-18:1) + 1-acylglycerophosphocholine (16:0) <=> monolysocardiolipin (1-18:1, 2-16:1, 4-18:1) + phosphatidylcholine (1-16:0, 2-16:1) [mitochondrion]. Genes: TAZ1
- (r_2888): diglyceride (1-16:0, 2-16:1) + phosphatidylethanolamine (1-16:0, 2-18:1) <=> triglyceride (1-16:0, 2-16:1, 3-18:1) + 1-acylglycerophosphoethanolamine (16:0) [endoplasmic reticulum membrane]. Genes: LRO1
- (r_0967): 2-hydroxy-3-oxobutyl phosphate + 5-amino-6-(D-ribitylamino)uracil => 6,7-dimethyl-8-(1-D-ribityl)lumazine + 2 H2O + phosphate [cytoplasm]. Genes: RIB4
- (r_0797): ATP + dCDP => ADP + dCTP [cytoplasm]. Genes: YNK1
- (r_2943): diglyceride (1-18:1, 2-18:1) + phosphatidylethanolamine (1-18:1, 2-16:1) <=> triglyceride (1-18:1, 2-18:1, 3-16:1) + 1-acylglycerophosphoethanolamine (18:1) [endoplasmic reticulum membrane]. Genes: LRO1
- (r_2202): coenzyme A + ATP + palmitate <=> diphosphate + AMP + palmitoyl-CoA [lipid particle]. Genes: FAA1 or FAA4
- (r_4297): H+ + NADH + 4-Trimethylammoniobutanoate <=> H2O + NAD + 4-Trimethylammoniobutanal [cytoplasm]. Genes: HFD1
- (r_3346): phosphatidate (1-18:0, 2-18:1) + ATP <=> ADP + 1,2-diacylglycerol 3-diphosphate (1-18:0, 2-18:1) [vacuolar membrane]
- (r_4261): 2-oxoglutarate + L-cysteinylglycine <=> H2O + N-(4-oxoglutarate)-L-cysteinylglycine [mitochondrion]. Genes: NIT2
- (r_2761): monolysocardiolipin (1-18:0, 2-16:1, 4-18:1) + phosphatidylcholine (1-16:1, 2-18:1) <=> 1-acylglycerophosphocholine (16:1) + cardiolipin (1-18:0, 2-16:1, 3-18:1, 4-18:1) [mitochondrion]. Genes: TAZ1
- (r_2349): H2O + phosphatidate (1-18:0, 2-18:1) => phosphate + diglyceride (1-18:0, 2-18:1) [endoplasmic reticulum membrane]. Genes: PAH1
- (r_0285): heptaprenyl diphosphate + isopentenyl diphosphate => diphosphate + octaprenyl diphosphate [lipid particle]. Genes: RER2 or SRT1
- (r_4234): H+ + UDP + G00143 <=> UDP-N-acetyl-alpha-D-glucosamine + 1-phosphatidyl-1D-myo-inositol [endoplasmic reticulum]. Genes: GPI15 and GPI19 and GPI1 and GPI2 and SPT14 and YPL096C__45__A
- (r_4274): 2-oxobutanoate + ammonium + H+ + succinate <=> H2O + O-succinyl-L-homoserine [cytoplasm]. Genes: HSU1 or YML082W
- (r_0621): H2O + inositol-P-ceramide B (C26) => 1D-myo-inositol 3-phosphate + ceramide-2 (C26) [mitochondrion]. Genes: ISC1
- (r_0312): hydrogen sulfide + O-acetyl-L-serine => acetate + H+ + L-cysteine [cytoplasm]. Genes: MET17
- (r_0465): alpha-D-glucosamine 6-phosphate + H2O => ammonium + D-fructose 6-phosphate [cytoplasm]
- (r_2294): coenzyme A + 3-oxo-cis-tetradec-5-enoyl-CoA => acetyl-CoA + cis-dodec-3-enoyl-CoA [peroxisome]. Genes: POT1
- (r_4492): NAD + D-arabinitol => D-xylulose + H+ + NADH [cytoplasm]
- (r_2873): ATP + 1-phosphatidyl-1D-myo-inositol 4-phosphate (1-16:1, 2-18:1) => H+ + ADP + 1-phosphatidyl-1D-myo-inositol 4,5-bisphosphate (1-16:1, 2-18:1) [cell envelope]. Genes: MSS4
- (r_3249): H2O + 1-acyl-sn-glycerol 3-phosphate (16:1) => phosphate + 1-monoglyceride (16:1) [Golgi membrane]. Genes: LPP1
- (r_2995): diglyceride (1-16:1, 2-18:1) + phosphatidylcholine (1-18:1, 2-18:1) <=> triglyceride (1-16:1, 2-18:1, 3-18:1) + 1-acylglycerophosphocholine (18:1) [endoplasmic reticulum membrane]. Genes: LRO1
- (r_4394): D-fructose 6-phosphate <=> D-tagatofuranose 6-phosphate [cytoplasm]
- (r_2181): H+ + NADPH + trans-hexacos-2-enoyl-CoA => NADP(+) + hexacosanoyl-CoA [endoplasmic reticulum membrane]. Genes: TSC13
- (r_4436): H2O + thymidine 5'-monophosphate => phosphate + thymidine [cytoplasm]
- (r_0473): H+ + L-gamma-glutamyl phosphate + NADPH => L-glutamic 5-semialdehyde + NADP(+) + phosphate [cytoplasm]. Genes: PRO2
- (r_2387): stearoyl-CoA + diglyceride (1-16:1, 2-18:1) => coenzyme A + triglyceride (1-16:1, 2-18:1, 3-18:0) [endoplasmic reticulum membrane]. Genes: ARE1 or ARE2 or DGA1
- (r_0795): ATP + CDP => ADP + CTP [cytoplasm]. Genes: YNK1
- (r_0484): 2 glutathione + hydrogen peroxide <=> glutathione disulfide + 2 H2O [mitochondrion]. Genes: GRX5
- (r_0492): dihydroxyacetone phosphate + H+ + NADH => glycerol 3-phosphate + NAD [mitochondrion]. Genes: GPD2
- (r_2312): palmitoyl-CoA + dihydroxyacetone phosphate => coenzyme A + acylglycerone phosphate (16:0) [endoplasmic reticulum membrane]. Genes: SCT1 or GPT2
- (r_2516): diglyceride (1-16:0, 2-18:1) + CTP => H+ + phosphatidate (1-16:0, 2-18:1) + CDP [endoplasmic reticulum membrane]. Genes: DGK1
- (r_0805): H2O + UTP => H+ + phosphate + UDP [cytoplasm]. Genes: YND1
- (r_2998): diglyceride (1-18:0, 2-18:1) + phosphatidylcholine (1-18:0, 2-16:1) <=> triglyceride (1-18:0, 2-18:1, 3-16:1) + 1-acylglycerophosphocholine (18:0) [endoplasmic reticulum membrane]. Genes: LRO1
- (r_0527): guanine + PRPP => diphosphate + GMP [cytoplasm]. Genes: HPT1
- (r_2702): cardiolipin (1-16:1, 2-18:1, 3-16:0, 4-18:1) + 1-acylglycerophosphocholine (18:0) <=> monolysocardiolipin (2-18:1, 3-16:0, 4-18:1) + phosphatidylcholine (1-18:0, 2-16:1) [mitochondrion]. Genes: TAZ1
- (r_0410): AMP + diphosphate + octanoyl-CoA <=> ATP + coenzyme A + octanoate [peroxisome]. Genes: FAA2
- (r_0366): 2-phospho-D-glyceric acid <=> H2O + phosphoenolpyruvate [cytoplasm]. Genes: ENO1 or ENO2 or ERR1 or ERR2 or ERR3
- (r_2292): coenzyme A + 3-oxo-cis-octadec-9-enoyl-CoA => acetyl-CoA + cis-hexadec-7-enoyl-CoA [peroxisome]. Genes: POT1
- (r_2173): 3-hydroxytetracosanoyl-CoA <=> H2O + trans-tetracos-2-enoyl-CoA [endoplasmic reticulum membrane]. Genes: PHS1
- (r_4338): H2O + Starch <=> 2 alpha-D-Glucose [cytoplasm]. Genes: IMA2
- (r_0987): formate + glutathione + H+ <=> H2O + S-formylglutathione [cytoplasm]. Genes: YJL068C
- (r_0732): 5,10-methenyl-THF + NADPH <=> 5,10-methylenetetrahydrofolate + NADP(+) [cytoplasm]. Genes: ADE3
- (r_0182): H+ + isobutyraldehyde + NADH => isobutanol + NAD [cytoplasm]. Genes: ADH1 or ADH5 or SFA1
- (r_0975): ADP + TRX1 => dADP + H2O + TRX1 disulphide [nucleus]. Genes: RNR1 or RNR2 or RNR3 or RNR4
- (r_4252): 3 H2O + nicotinamide + ADP-5-ethyl-4-methylthiazole-2-carboxylate <=> L-glycine + NAD + Sulfur donor [cytoplasm]. Genes: THI4
- (r_0298): icosaprenyl diphosphate + isopentenyl diphosphate => diphosphate + henicosaprenyl diphosphate [lipid particle]. Genes: RER2 or SRT1
- (r_4230): ammonium + Acrylic acid <=> H2O + Acrylamide [cytoplasm]. Genes: AMD2
- (r_0729): ATP + L-methionine + tRNA(Met) => AMP + diphosphate + Met-tRNA(Met) [cytoplasm]. Genes: MES1
- (r_1048): D-erythrose 4-phosphate + D-fructose 6-phosphate <=> glyceraldehyde 3-phosphate + sedoheptulose 7-phosphate [cytoplasm]. Genes: TAL1 or NQM1
- (r_2688): monolysocardiolipin (2-18:1, 3-18:0, 4-16:1) + phosphatidylcholine (1-16:0, 2-18:1) <=> 1-acylglycerophosphocholine (16:0) + cardiolipin (1-18:1, 2-18:1, 3-18:0, 4-16:1) [mitochondrion]. Genes: TAZ1
- (r_2507): S-adenosyl-L-methionine + phosphatidyl-N,N-dimethylethanolamine (1-18:1, 2-16:1) => H+ + S-adenosyl-L-homocysteine + phosphatidylcholine (1-18:1, 2-16:1) [endoplasmic reticulum membrane]. Genes: OPI3
- (r_2424): oleoyl-CoA + diglyceride (1-16:0, 2-16:1) => coenzyme A + triglyceride (1-16:0, 2-16:1, 3-18:1) [lipid particle]. Genes: DGA1
- (r_0939): NADP(+) + prephenate => 3-(4-hydroxyphenyl)pyruvate + carbon dioxide + NADPH [cytoplasm]. Genes: TYR1
- (r_2408): palmitoleoyl-CoA(4-) + diglyceride (1-16:0, 2-16:1) => coenzyme A + triglyceride (1-16:0, 2-16:1, 3-16:1) [lipid particle]. Genes: DGA1
- (r_2518): diglyceride (1-18:0, 2-18:1) + CTP => H+ + phosphatidate (1-18:0, 2-18:1) + CDP [endoplasmic reticulum membrane]. Genes: DGK1
- (r_4047): 527.012401964609 Ala-tRNA(Ala) + 184.592178971158 Arg-tRNA(Arg) + 116.820320233205 Asn-tRNA(Asn) + 341.731040134025 Asp-tRNA(Asp) + 7.58125964441183 Cys-tRNA(Cys) + 121.070423838014 Gln-tRNA(Gln) + 346.670343714861 Glu-tRNA(Glu) + 333.57542435412 Gly-tRNA(Gly) + 76.1571964321321 His-tRNA(His) + 221.349807713738 Ile-tRNA(Ile) + 340.467492580805 Leu-tRNA(Leu) + 328.750973172121 Lys-tRNA(Lys) + 58.2378601225956 Met-tRNA(Met) + 153.80767944836 Phe-tRNA(Phe) + 189.186891122282 Pro-tRNA(Pro) + 212.964470019559 Ser-tRNA(Ser) + 219.856538246244 Thr-tRNA(Thr) + 32.6223903740585 Trp-tRNA(Trp) + 117.164920221219 Tyr-tRNA(Tyr) + 303.939602869103 Val-tRNA(Val) => 527.012401964609 tRNA(Ala) + 184.592178971158 tRNA(Arg) + 116.820320233205 tRNA(Asn) + 341.731040134025 tRNA(Asp) + 7.58125964441183 tRNA(Cys) + 121.070423838014 tRNA(Gln) + 346.670343714861 tRNA(Glu) + 333.57542435412 tRNA(Gly) + 76.1571964321321 tRNA(His) + 221.349807713738 tRNA(Ile) + 340.467492580805 tRNA(Leu) + 328.750973172121 tRNA(Lys) + 58.2378601225956 tRNA(Met) + 153.80767944836 tRNA(Phe) + 189.186891122282 tRNA(Pro) + 212.964470019559 tRNA(Ser) + 219.856538246244 tRNA(Thr) + 32.6223903740585 tRNA(Trp) + 117.164920221219 tRNA(Tyr) + 303.939602869103 tRNA(Val) + 1000 protein [cytoplasm]
- (r_0679): H2O + L-asparagine => ammonium + L-aspartate [cytoplasm]. Genes: ASP1
- (r_0723): D-fructose 6-phosphate <=> D-mannose 6-phosphate [cytoplasm]. Genes: PMI40
- (r_2524): diglyceride (1-16:0, 2-18:1) + CDP-ethanolamine => H+ + CMP + phosphatidylethanolamine (1-16:0, 2-18:1) [endoplasmic reticulum membrane]. Genes: EPT1
- (r_2473): H+ + phosphatidyl-L-serine (1-16:1, 2-16:1) => carbon dioxide + phosphatidylethanolamine (1-16:1, 2-16:1) [Golgi membrane]. Genes: PSD2
- (r_2762): monolysocardiolipin (1-18:0, 2-16:1, 4-18:1) + phosphatidylcholine (1-18:0, 2-18:1) <=> 1-acylglycerophosphocholine (18:0) + cardiolipin (1-18:0, 2-16:1, 3-18:1, 4-18:1) [mitochondrion]. Genes: TAZ1
- (r_0727): 5-methyltetrahydrofolate + L-homocysteine => H+ + L-methionine + THF [cytoplasm]. Genes: MET6
- (r_2500): S-adenosyl-L-methionine + phosphatidyl-N-methylethanolamine (1-16:0, 2-18:1) => H+ + S-adenosyl-L-homocysteine + phosphatidyl-N,N-dimethylethanolamine (1-16:0, 2-18:1) [endoplasmic reticulum membrane]. Genes: OPI3
- (r_2986): diglyceride (1-16:0, 2-18:1) + phosphatidylcholine (1-18:0, 2-18:1) <=> triglyceride (1-16:0, 2-18:1, 3-18:1) + 1-acylglycerophosphocholine (18:0) [endoplasmic reticulum membrane]. Genes: LRO1
- (r_3218): H2O + 1-phosphatidyl-1D-myo-inositol 3,5-bisphosphate (1-18:0, 2-16:1) => phosphate + 1-phosphatidyl-1D-myo-inositol 3-phosphate (1-18:0, 2-16:1) [vacuolar membrane]. Genes: FIG4 and VAC14
- (r_3145): 1-phosphatidyl-1D-myo-inositol 4-phosphate (1-16:1, 2-16:1) + H2O => 1-phosphatidyl-1D-myo-inositol (1-16:1, 2-16:1) + phosphate [cell envelope]. Genes: INP52 or INP53
- (r_0188): 7,8-dihydroneopterin 3'-triphosphate + 3 H2O => 7,8-dihydroneopterin + 2 H+ + 3 phosphate [cytoplasm]. Genes: PHO8
- (r_3247): H2O + 1-acyl-sn-glycerol 3-phosphate (18:1) => phosphate + 1-monoglyceride (18:1) [vacuolar membrane]. Genes: DPP1
- (r_0365): H2O + pectin => D-galacturonate [extracellular region]. Genes: PGU1
- (r_0497): H2O + sn-glycero-3-phosphocholine => choline + glycerol 3-phosphate + H+ [cytoplasm]. Genes: GDE1
- (r_2612): H2O + cardiolipin (1-18:1, 2-16:1, 3-18:0, 4-16:1) => H+ + stearate + monolysocardiolipin (1-18:1, 2-16:1, 4-16:1) [mitochondrion]. Genes: CLD1
- (r_0818): L-glutamate + N(2)-acetyl-L-ornithine => N-acetyl-L-glutamate + ornithine [mitochondrion]. Genes: ARG7
- (r_0646): H2O + inositol-P-ceramide A (C24) => 1D-myo-inositol 1-phosphate + ceramide-1 (C24) [endoplasmic reticulum]. Genes: ISC1
- (r_1082): 2 S-adenosyl-L-methionine + uroporphyrinogen III => H+ + precorrin-2 + 2 S-adenosyl-L-homocysteine [cytoplasm]. Genes: MET1
- (r_0855): 5'-phosphoribosyl-N-formylglycineamidine + ATP => 5'-phosphoribosyl-5-aminoimidazole + ADP + 2 H+ + phosphate [cytoplasm]. Genes: ADE57
- (r_4485): 3-(4-hydroxyphenyl)pyruvate + oxygen => carbon dioxide + homogentisate [cytoplasm]
- (r_0461): geranylgeranyl diphosphate + isopentenyl diphosphate => diphosphate + pentaprenyl diphosphate [cytoplasm]
- (r_4229): ammonium + Carboxylate <=> H2O + Monocarboxylic acid amide [cytoplasm]. Genes: AMD2
- (r_0291): isopentenyl diphosphate + tridecaprenyl diphosphate => diphosphate + tetradecaprenyl diphosphate [lipid particle]. Genes: RER2 or SRT1
- (r_4155): ATP + H2O + L-glutamyl-tRNA(Gln) + L-glutamine => ADP + 2 H+ + L-glutamate + phosphate + Gln-tRNA(Gln) [mitochondrion]. Genes: PET112
- (r_3091): H2O + 1-phosphatidyl-1D-myo-inositol 4,5-bisphosphate (1-16:1, 2-16:1) => 1D-myo-inositol 1,4,5-trisphosphate + H+ + diglyceride (1-16:1, 2-16:1) [nucleus]. Genes: PLC1
- (r_3217): H2O + 1-phosphatidyl-1D-myo-inositol 3,5-bisphosphate (1-16:1, 2-16:1) => phosphate + 1-phosphatidyl-1D-myo-inositol 3-phosphate (1-16:1, 2-16:1) [vacuolar membrane]. Genes: FIG4 and VAC14
- (r_2339): oleoyl-CoA + 1-acyl-sn-glycerol 3-phosphate (18:1) => coenzyme A + phosphatidate (1-18:1, 2-18:1) [endoplasmic reticulum membrane]. Genes: ALE1 or SLC1
- (r_0064): (S)-3-methyl-2-oxopentanoate + H+ => 2-methylbutanal + carbon dioxide [cytoplasm]. Genes: PDC1 or PDC5 or PDC6 or THI3
- (r_0169): H+ + NADH + phenylacetaldehyde => 2-phenylethanol + NAD [cytoplasm]. Genes: ADH1 or ADH5 or SFA1
- (r_1030): 5,10-methenyl-THF + H2O => 5-formyltetrahydrofolic acid + H+ [mitochondrion]. Genes: LPD1 and GCV3 and GCV2 and GCV1
- (r_2920): diglyceride (1-16:0, 2-18:1) + phosphatidylethanolamine (1-16:0, 2-18:1) <=> triglyceride (1-16:0, 2-18:1, 3-18:1) + 1-acylglycerophosphoethanolamine (16:0) [endoplasmic reticulum membrane]. Genes: LRO1
- (r_2645): cardiolipin (1-16:1, 2-16:1, 3-18:1, 4-16:1) + 1-acylglycerophosphocholine (16:1) <=> monolysocardiolipin (2-16:1, 3-18:1, 4-16:1) + phosphatidylcholine (1-16:1, 2-16:1) [mitochondrion]. Genes: TAZ1
- (r_3048): H2O + phosphatidylethanolamine (1-18:0, 2-16:1) => H+ + palmitoleate + 1-acylglycerophosphoethanolamine (18:0) [cell envelope]. Genes: PLB1 or PLB2
- (r_0883): 3'-phospho-5'-adenylyl sulfate + TRX1 => adenosine 3',5'-bismonophosphate + 2 H+ + sulphite + TRX1 disulphide [cytoplasm]. Genes: (MET16 and TRX1) or (MET16 and TRX2)
- (r_2980): diglyceride (1-16:0, 2-18:1) + phosphatidylcholine (1-16:0, 2-16:1) <=> triglyceride (1-16:0, 2-18:1, 3-16:1) + 1-acylglycerophosphocholine (16:0) [endoplasmic reticulum membrane]. Genes: LRO1
- (r_2869): ATP + 1-phosphatidyl-1D-myo-inositol 4-phosphate (1-16:1, 2-16:1) => H+ + ADP + 1-phosphatidyl-1D-myo-inositol 4,5-bisphosphate (1-16:1, 2-16:1) [cell envelope]. Genes: MSS4
- (r_0748): GDP-alpha-D-mannose + inositol-P-ceramide A (C26) => GDP + mannosylinositol phosphorylceramide A (C26) [Golgi apparatus]. Genes: (CSG2 and CSH1) or (CSG2 and SUR1)
- (r_3325): H2O + phosphatidylethanolamine (1-16:1, 2-16:1) => H+ + palmitoleate + 1-acylglycerophosphoethanolamine (16:1) [lipid particle]. Genes: TGL4
- (r_2929): diglyceride (1-16:1, 2-18:1) + phosphatidylethanolamine (1-16:1, 2-18:1) <=> triglyceride (1-16:1, 2-18:1, 3-18:1) + 1-acylglycerophosphoethanolamine (16:1) [endoplasmic reticulum membrane]. Genes: LRO1
- (r_1664): bicarbonate + H+ <=> carbon dioxide + H2O [mitochondrion]
- (r_2725): cardiolipin (1-16:0, 2-16:1, 3-16:1, 4-18:1) + 1-acylglycerophosphocholine (16:1) <=> monolysocardiolipin (1-16:0, 2-16:1, 4-18:1) + phosphatidylcholine (1-16:1, 2-16:1) [mitochondrion]. Genes: TAZ1
- (r_2789): cardiolipin (1-16:0, 2-18:1, 3-16:1, 4-18:1) + 1-acylglycerophosphocholine (16:1) <=> monolysocardiolipin (1-16:0, 2-18:1, 4-18:1) + phosphatidylcholine (1-16:1, 2-16:1) [mitochondrion]. Genes: TAZ1
- (r_0355): isopentenyl diphosphate + prenyl diphosphate(3-) => diphosphate + geranyl diphosphate [cytoplasm]. Genes: ERG20
- (r_2849): ATP + 1-phosphatidyl-1D-myo-inositol (1-16:1, 2-18:1) => ADP + H+ + 1-phosphatidyl-1D-myo-inositol 4-phosphate (1-16:1, 2-18:1) [nucleus]. Genes: PIK1
- (r_2445): CTP + H+ + phosphatidate (1-16:1, 2-18:1) <=> diphosphate + CDP-diacylglycerol (1-16:1, 2-18:1) [mitochondrion]. Genes: CDS1
- (r_2738): cardiolipin (1-16:1, 2-16:1, 3-18:1, 4-16:1) + 1-acylglycerophosphocholine (18:0) <=> monolysocardiolipin (1-16:1, 2-16:1, 4-16:1) + phosphatidylcholine (1-18:0, 2-18:1) [mitochondrion]. Genes: TAZ1
- (r_2536): CDP-diacylglycerol (1-16:0, 2-16:1) + glycerol 3-phosphate => H+ + CMP + 3-(3-sn-phosphatidyl)-sn-glycerol 1-phosphate (1-16:0, 2-16:1) [mitochondrion]. Genes: PGS1
- (r_2626): cardiolipin (1-18:1, 2-16:1, 3-16:0, 4-16:1) + 1-acylglycerophosphocholine (18:0) <=> monolysocardiolipin (2-16:1, 3-16:0, 4-16:1) + phosphatidylcholine (1-18:0, 2-18:1) [mitochondrion]. Genes: TAZ1
- (r_0631): H2O + mannosylinositol phosphorylceramide B (C26) => ceramide-2 (C26) + mannose-1D-myo-inositol 1-phosphate [mitochondrion]. Genes: ISC1
- (r_0954): H2O + oxygen + pyridoxamine 5'-phosphate => ammonium + hydrogen peroxide + pyridoxal 5'-phosphate [cytoplasm]. Genes: PDX3
- (r_0467): D-fructose 6-phosphate <=> D-glucose 6-phosphate [cytoplasm]. Genes: PGI1
- (r_0598): H2O + mannosylinositol phosphorylceramide B' (C24) => ceramide-2' (C24) + mannose-1D-myo-inositol 1-phosphate [endoplasmic reticulum]. Genes: ISC1
- (r_1056): 2-oxoglutarate + L-tryptophan => indole-3-pyruvate + L-glutamate [cytoplasm]. Genes: ARO8
- (r_0201): 4-aminobutanal + H2O + NAD => gamma-aminobutyrate + 2 H+ + NADH [mitochondrion]. Genes: ALD4
- (r_0612): H2O + inositol phosphomannosylinositol phosphoceramide C (C24) => ceramide-3 (C24) + mannose-(1D-myo-inositol 1-phosphate)2 [endoplasmic reticulum]. Genes: ISC1
- (r_2367): H2O + phosphatidate (1-18:1, 2-18:1) => phosphate + diglyceride (1-18:1, 2-18:1) [Golgi membrane]. Genes: LPP1
- (r_3010): diglyceride (1-18:1, 2-18:1) + phosphatidylcholine (1-18:0, 2-18:1) <=> triglyceride (1-18:1, 2-18:1, 3-18:1) + 1-acylglycerophosphocholine (18:0) [endoplasmic reticulum membrane]. Genes: LRO1
- (r_0129): coenzyme A + lanosteryl oleate <=> oleoyl-CoA + lanosterol [endoplasmic reticulum membrane]. Genes: ARE1
- (r_3968): 1000 1-phosphatidyl-1D-myo-inositol (1-16:1, 2-18:1) => 835.066222 1-phosphatidyl-1D-myo-inositol backbone + 254.413 C16:1 chain + 282.46676 C18:1 chain [cytoplasm]
- (r_2613): H2O + cardiolipin (1-18:1, 2-16:1, 3-16:0, 4-18:1) => H+ + palmitate + monolysocardiolipin (1-18:1, 2-16:1, 4-18:1) [mitochondrion]. Genes: CLD1
- (r_2944): diglyceride (1-18:1, 2-18:1) + phosphatidylethanolamine (1-16:0, 2-18:1) <=> triglyceride (1-18:1, 2-18:1, 3-18:1) + 1-acylglycerophosphoethanolamine (16:0) [endoplasmic reticulum membrane]. Genes: LRO1
- (r_0600): H2O + mannosylinositol phosphorylceramide B (C24) => ceramide-2 (C24) + mannose-1D-myo-inositol 1-phosphate [endoplasmic reticulum]. Genes: ISC1
- (r_2502): S-adenosyl-L-methionine + phosphatidyl-N-methylethanolamine (1-18:0, 2-18:1) => H+ + S-adenosyl-L-homocysteine + phosphatidyl-N,N-dimethylethanolamine (1-18:0, 2-18:1) [endoplasmic reticulum membrane]. Genes: OPI3
- (r_0654): H2O + inositol-P-ceramide D (C24) => 1D-myo-inositol 1-phosphate + ceramide-4 (C24) [endoplasmic reticulum]. Genes: ISC1
- (r_3082): H2O + 1-phosphatidyl-1D-myo-inositol 4,5-bisphosphate (1-16:0, 2-16:1) => H+ + diglyceride (1-16:0, 2-16:1) + 1D-myo-inositol 1,4,5-trisphosphate [cytoplasm]. Genes: PLC1
- (r_3309): H2O + 1-monoglyceride (16:1) => H+ + palmitoleate + glycerol [lipid particle]. Genes: YJU3
- (r_3080): H2O + 1-acylglycerophosphoinositol (18:0) => H+ + stearate + 1-(sn-glycero-3-phospho)-1D-myo-inositol [cell envelope]. Genes: PLB3
- (r_2696): monolysocardiolipin (2-18:1, 3-18:1, 4-16:1) + phosphatidylcholine (1-16:0, 2-18:1) <=> 1-acylglycerophosphocholine (16:0) + cardiolipin (1-18:1, 2-18:1, 3-18:1, 4-16:1) [mitochondrion]. Genes: TAZ1
- (r_2325): H+ + NADPH + acylglycerone phosphate (16:1) => NADP(+) + 1-acyl-sn-glycerol 3-phosphate (16:1) [endoplasmic reticulum membrane]. Genes: AYR1
- (r_0537): H2O + L-histidinol phosphate => L-histidinol + phosphate [cytoplasm]. Genes: HIS2
- (r_4282): ATP + beta-D-Fructose 6-phosphate => ADP + beta-D-fructose 2,6-bisphosphate + H+ [cytoplasm]. Genes: YLR345W
- (r_2399): oleoyl-CoA + diglyceride (1-18:1, 2-18:1) => coenzyme A + triglyceride (1-18:1, 2-18:1, 3-18:1) [endoplasmic reticulum membrane]. Genes: ARE1 or ARE2 or DGA1
- (r_2741): cardiolipin (1-16:1, 2-16:1, 3-16:1, 4-18:1) + 1-acylglycerophosphocholine (16:1) <=> monolysocardiolipin (1-16:1, 2-16:1, 4-18:1) + phosphatidylcholine (1-16:1, 2-16:1) [mitochondrion]. Genes: TAZ1
- (r_3297): diglyceride (1-16:1, 2-16:1) + H2O => H+ + palmitoleate + 1-monoglyceride (16:1) [lipid particle]. Genes: ATG15 or TGL3
- (r_4586): sucrose + stachyose => 2 raffinose [cytoplasm]
- (r_2935): diglyceride (1-18:0, 2-18:1) + phosphatidylethanolamine (1-18:1, 2-16:1) <=> triglyceride (1-18:0, 2-18:1, 3-16:1) + 1-acylglycerophosphoethanolamine (18:1) [endoplasmic reticulum membrane]. Genes: LRO1
- (r_2553): CDP-diacylglycerol (1-16:0, 2-16:1) + phosphatidylglycerol (1-16:1, 2-18:1) => H+ + CMP + cardiolipin (1-16:0, 2-16:1, 3-16:1, 4-18:1) [mitochondrion]. Genes: CRD1
- (r_3084): H2O + 1-phosphatidyl-1D-myo-inositol 4,5-bisphosphate (1-18:0, 2-16:1) => H+ + 1D-myo-inositol 1,4,5-trisphosphate + diglyceride (1-18:0, 2-16:1) [cytoplasm]. Genes: PLC1
- (r_0205): H+ + L-arabinose + NADPH => L-arabinitol + NADP(+) [cytoplasm]. Genes: GRE3
- (r_0454): FAD + succinate <=> FADH2 + fumarate [mitochondrion]. Genes: FRD1
- (r_2831): ATP + 1-phosphatidyl-1D-myo-inositol (1-18:1, 2-16:1) => H+ + ADP + 1-phosphatidyl-1D-myo-inositol 4-phosphate (1-18:1, 2-16:1) [vacuolar membrane]. Genes: LSB6
- (r_0531): farnesyl diphosphate + ferroheme b + H2O => diphosphate + heme o [mitochondrion]. Genes: COX10
- (r_4487): 4-maleylacetoacetate => 4-fumarylacetoacetate [cytoplasm]
- (r_2632): cardiolipin (1-18:1, 2-16:1, 3-16:1, 4-16:1) + 1-acylglycerophosphocholine (16:0) <=> monolysocardiolipin (2-16:1, 3-16:1, 4-16:1) + phosphatidylcholine (1-16:0, 2-18:1) [mitochondrion]. Genes: TAZ1
- (r_0362): dolichyl D-mannosyl phosphate => dolichyl phosphate + H+ + mannan [endoplasmic reticulum]. Genes: (PMT1 and PMT2) or PMT3 or PMT4 or PMT5
- (r_3051): H2O + phosphatidylethanolamine (1-16:1, 2-18:1) => H+ + oleate + 1-acylglycerophosphoethanolamine (16:1) [cell envelope]. Genes: PLB1 or PLB2
- (r_3275): triglyceride (1-18:0, 2-16:1, 3-18:1) + H2O => H+ + oleate + diglyceride (1-18:0, 2-16:1) [lipid particle]. Genes: TGL4 or TGL5 or LDH1 or TGL3
- (r_0113): acetate + ATP + coenzyme A => acetyl-CoA + AMP + diphosphate [mitochondrion]. Genes: ACS1
- (r_2508): S-adenosyl-L-methionine + phosphatidyl-N,N-dimethylethanolamine (1-16:0, 2-18:1) => H+ + S-adenosyl-L-homocysteine + phosphatidylcholine (1-16:0, 2-18:1) [endoplasmic reticulum membrane]. Genes: OPI3
- (r_0608): H2O + inositol phosphomannosylinositol phosphoceramide B' (C24) => ceramide-2' (C24) + mannose-(1D-myo-inositol 1-phosphate)2 [endoplasmic reticulum]. Genes: ISC1
- (r_4570): 2-oxoglutarate + H+ + NADH <=> NAD + 2-hydroxyglutarate [cytoplasm]
- (r_3181): H2O + 1-phosphatidyl-1D-myo-inositol 3,5-bisphosphate (1-16:1, 2-18:1) => phosphate + 1-phosphatidyl-1D-myo-inositol 3-phosphate (1-16:1, 2-18:1) [cell envelope]. Genes: INP52 or INP53
- (r_2270): (S)-3-hydroxyhexacosanoyl-CoA + NAD => 3-oxohexacosanoyl-CoA + H+ + NADH [peroxisome]. Genes: FOX2
- (r_0610): H2O + inositol phosphomannosylinositol phosphoceramide B (C24) => ceramide-2 (C24) + mannose-(1D-myo-inositol 1-phosphate)2 [endoplasmic reticulum]. Genes: ISC1
- (r_2676): cardiolipin (1-16:1, 2-18:1, 3-16:1, 4-16:1) + 1-acylglycerophosphocholine (16:0) <=> monolysocardiolipin (2-18:1, 3-16:1, 4-16:1) + phosphatidylcholine (1-16:0, 2-16:1) [mitochondrion]. Genes: TAZ1
- (r_3276): triglyceride (1-18:1, 2-16:1, 3-16:0) + H2O => H+ + palmitate + diglyceride (1-18:1, 2-16:1) [lipid particle]. Genes: TGL4 or TGL5 or LDH1 or TGL3
- (r_0563): 5-[(5-phospho-1-deoxy-D-ribulos-1-ylamino)methylideneamino]-1-(5-phospho-D-ribosyl)imidazole-4-carboxamide + L-glutamine => AICAR + D-erythro-1-(imidazol-4-yl)glycerol 3-phosphate + H+ + L-glutamate [cytoplasm]. Genes: HIS7
- (r_4244): H+ + GDP + G00005 <=> GDP-alpha-D-mannose + G00004 [endoplasmic reticulum]. Genes: ALG2
- (r_2566): CDP-diacylglycerol (1-18:1, 2-16:1) + phosphatidylglycerol (1-16:0, 2-16:1) => H+ + CMP + cardiolipin (1-18:1, 2-16:1, 3-16:0, 4-16:1) [mitochondrion]. Genes: CRD1
- (r_4312): H+ + S-adenosyl-L-homocysteine + anserine <=> S-adenosyl-L-methionine + carnosine [cytoplasm]. Genes: YNL092W
- (r_2484): H+ + phosphatidyl-L-serine (1-16:0, 2-18:1) => carbon dioxide + phosphatidylethanolamine (1-16:0, 2-18:1) [vacuolar membrane]. Genes: PSD2
- (r_0725): 10-formyl-THF + H+ <=> 5,10-methenyl-THF + H2O [cytoplasm]. Genes: ADE3
- (r_2174): (S)-3-hydroxyhexacosanoyl-CoA <=> H2O + trans-hexacos-2-enoyl-CoA [endoplasmic reticulum membrane]. Genes: PHS1
- (r_2570): CDP-diacylglycerol (1-18:1, 2-16:1) + phosphatidylglycerol (1-16:0, 2-18:1) => H+ + CMP + cardiolipin (1-18:1, 2-16:1, 3-16:0, 4-18:1) [mitochondrion]. Genes: CRD1
- (r_2782): cardiolipin (1-16:0, 2-18:1, 3-16:1, 4-16:1) + 1-acylglycerophosphocholine (18:0) <=> monolysocardiolipin (1-16:0, 2-18:1, 4-16:1) + phosphatidylcholine (1-18:0, 2-16:1) [mitochondrion]. Genes: TAZ1
- (r_0606): H2O + inositol phosphomannosylinositol phosphoceramide A (C24) => ceramide-1 (C24) + mannose-(1D-myo-inositol 1-phosphate)2 [endoplasmic reticulum]. Genes: ISC1
- (r_2275): NAD + (R)-3-hydroxydocosanoyl-CoA => H+ + NADH + 3-oxodocosanoyl-CoA [peroxisome]. Genes: FOX2
- (r_3321): H2O + phosphatidylcholine (1-16:1, 2-18:1) => H+ + oleate + 1-acylglycerophosphocholine (16:1) [lipid particle]. Genes: TGL4
- (r_2460): CDP-diacylglycerol (1-18:0, 2-18:1) + myo-inositol => H+ + CMP + 1-phosphatidyl-1D-myo-inositol (1-18:0, 2-18:1) [endoplasmic reticulum membrane]. Genes: PIS1
- (r_3050): H2O + phosphatidylethanolamine (1-16:0, 2-18:1) => H+ + oleate + 1-acylglycerophosphoethanolamine (16:0) [cell envelope]. Genes: PLB1 or PLB2
- (r_3313): oleoyl-CoA + 1-acylglycerophosphoethanolamine (16:1) => coenzyme A + phosphatidylethanolamine (1-16:1, 2-18:1) [lipid particle]. Genes: TGL3
- (r_4265): H2O + ribonucleoside 5'-triphosphate => diphosphate + H+ + ribonucleoside 5'-phosphate [cytoplasm]. Genes: HAM1
- (r_1065): 3-(4-hydroxyphenyl)pyruvate + L-glutamate => 2-oxoglutarate + L-tyrosine [peroxisome]. Genes: AAT2
- (r_0560): acetoacetyl-CoA + acetyl-CoA + H2O => 3-hydroxy-3-methylglutaryl-CoA + coenzyme A + H+ [mitochondrion]. Genes: ERG13
- (r_4370): H2O + cytidine 2'-phosphate => cytidine + phosphate [cytoplasm]
- (r_2939): diglyceride (1-18:0, 2-18:1) + phosphatidylethanolamine (1-18:1, 2-18:1) <=> triglyceride (1-18:0, 2-18:1, 3-18:1) + 1-acylglycerophosphoethanolamine (18:1) [endoplasmic reticulum membrane]. Genes: LRO1
- (r_0068): 2-oxoglutarate + gamma-aminobutyrate => L-glutamate + succinic semialdehyde [cytoplasm]. Genes: UGA1
- (r_1004): H2O + phytosphingosine 1-phosphate => phosphate + phytosphingosine [endoplasmic reticulum]. Genes: LCB3 or YSR3
- (r_4324): 2 L-methionine + Lipoyl-[acp] + 2 5'-Deoxyadenosine <=> octanoyl-ACP + 2 S-adenosyl-L-methionine + 2 Sulfur donor [mitochondrion]. Genes: LIP5
- (r_2830): ATP + 1-phosphatidyl-1D-myo-inositol (1-18:0, 2-16:1) => H+ + ADP + 1-phosphatidyl-1D-myo-inositol 4-phosphate (1-18:0, 2-16:1) [vacuolar membrane]. Genes: LSB6
- (r_3099): H2O + phosphatidylglycerol (1-16:1, 2-16:1) => H+ + glycerol 3-phosphate + diglyceride (1-16:1, 2-16:1) [mitochondrion]. Genes: PGC1
- (r_4410): glyoxylate + oxaloacetate <=> 3-oxalomalate(3-) [cytoplasm]
- (r_3117): H2O + 1-phosphatidyl-1D-myo-inositol 3-phosphate (1-16:1, 2-18:1) => 1-phosphatidyl-1D-myo-inositol (1-16:1, 2-18:1) + phosphate [cell envelope]. Genes: INP52 or INP53
- (r_4232/r_4566): 6-phospho-D-gluconate + ADP + H+ <=> ATP + D-gluconate [cytoplasm]. Genes: YDR248C
- (r_2807): cardiolipin (1-16:1, 2-18:1, 3-16:1, 4-18:1) + 1-acylglycerophosphocholine (18:1) <=> monolysocardiolipin (1-16:1, 2-18:1, 4-18:1) + phosphatidylcholine (1-18:1, 2-16:1) [mitochondrion]. Genes: TAZ1
- (r_2655): cardiolipin (1-16:1, 2-16:1, 3-16:0, 4-18:1) + 1-acylglycerophosphocholine (18:1) <=> monolysocardiolipin (2-16:1, 3-16:0, 4-18:1) + phosphatidylcholine (1-18:1, 2-16:1) [mitochondrion]. Genes: TAZ1
- (r_4041): 55.3 ATP + 55.3 H2O + lipid + protein + carbohydrate + RNA + DNA + cofactor + ion => biomass + 55.3 ADP + 55.3 H+ + 55.3 phosphate [cytoplasm]
- (r_2891): diglyceride (1-16:0, 2-16:1) + phosphatidylethanolamine (1-18:1, 2-18:1) <=> triglyceride (1-16:0, 2-16:1, 3-18:1) + 1-acylglycerophosphoethanolamine (18:1) [endoplasmic reticulum membrane]. Genes: LRO1
- (r_0615): H2O + inositol phosphomannosylinositol phosphoceramide D (C26) => ceramide-4 (C26) + mannose-(1D-myo-inositol 1-phosphate)2 [endoplasmic reticulum]. Genes: ISC1
- (r_0853): ATP + L-phenylalanine + tRNA(Phe) => AMP + diphosphate + Phe-tRNA(Phe) [mitochondrion]. Genes: MSF1
- (r_0629): H2O + mannosylinositol phosphorylceramide B' (C26) => ceramide-2' (C26) + mannose-1D-myo-inositol 1-phosphate [mitochondrion]. Genes: ISC1
- (r_2456): CDP-diacylglycerol (1-18:0, 2-16:1) + myo-inositol => H+ + CMP + 1-phosphatidyl-1D-myo-inositol (1-18:0, 2-16:1) [endoplasmic reticulum membrane]. Genes: PIS1
- (r_0106): 3-oxodecanoyl-CoA + coenzyme A => acetyl-CoA + octanoyl-CoA [peroxisome]. Genes: POT1
- (r_2685): cardiolipin (1-16:1, 2-18:1, 3-18:0, 4-16:1) + 1-acylglycerophosphocholine (16:1) <=> monolysocardiolipin (2-18:1, 3-18:0, 4-16:1) + phosphatidylcholine (1-16:1, 2-16:1) [mitochondrion]. Genes: TAZ1
- (r_0799): ATP + dTDP => ADP + dTTP [cytoplasm]. Genes: YNK1
- (r_2704): monolysocardiolipin (2-18:1, 3-16:0, 4-18:1) + phosphatidylcholine (1-16:0, 2-18:1) <=> 1-acylglycerophosphocholine (16:0) + cardiolipin (1-18:1, 2-18:1, 3-16:0, 4-18:1) [mitochondrion]. Genes: TAZ1
- (r_2546): 3-(3-sn-phosphatidyl)-sn-glycerol 1-phosphate (1-16:0, 2-18:1) + H2O => phosphate + phosphatidylglycerol (1-16:0, 2-18:1) [mitochondrion]. Genes: GEP4
- (r_2758): cardiolipin (1-18:0, 2-16:1, 3-16:1, 4-18:1) + 1-acylglycerophosphocholine (18:0) <=> monolysocardiolipin (1-18:0, 2-16:1, 4-18:1) + phosphatidylcholine (1-18:0, 2-16:1) [mitochondrion]. Genes: TAZ1
- (r_0268): ceramide-2 (C26) + H+ + NADPH + oxygen => ceramide-3 (C26) + H2O + NADP(+) [endoplasmic reticulum]. Genes: SCS7
- (r_2606): H2O + cardiolipin (1-16:1, 2-16:1, 3-18:0, 4-16:1) => H+ + stearate + monolysocardiolipin (1-16:1, 2-16:1, 4-16:1) [mitochondrion]. Genes: CLD1
- (r_0817): H+ + ornithine => carbon dioxide + putrescine [cytoplasm]. Genes: SPE1
- (r_3342): phosphatidate (1-18:0, 2-16:1) + ATP <=> ADP + 1,2-diacylglycerol 3-diphosphate (1-18:0, 2-16:1) [vacuolar membrane]
- (r_4223): coenzyme A + H+ + 3-hydroxy-2-methylpropanoate <=> H2O + 3-hydroxy-2-methylpropanoyl-CoA [mitochondrion]. Genes: EHD3
- (r_2353): H2O + phosphatidate (1-16:0, 2-18:1) => phosphate + diglyceride (1-16:0, 2-18:1) [vacuolar membrane]. Genes: DPP1
- (r_0296): isopentenyl diphosphate + octadecaprenyl diphosphate => diphosphate + nonadecaprenyl diphosphate [lipid particle]. Genes: RER2 or SRT1
